Cellular respiration > oxidative phosphorylation > NADH dehydrogenase complex > module P (proton translocation)
Aquilegia oxysepala, MapMan bin assignment (PLAZA 5.0)

Identifier: 2.4.1.3
Parent bin: Cellular respiration > oxidative phosphorylation > NADH dehydrogenase complex
Child terms with annotated genes: Cellular respiration > oxidative phosphorylation > NADH dehydrogenase complex > module P (proton translocation) > component ND4L/NQO11 (3); Cellular respiration > oxidative phosphorylation > NADH dehydrogenase complex > module P (proton translocation) > component ND6/NQO10 (1)

Cellular respiration > oxidative phosphorylation > NADH dehydrogenase complex > module P (proton translocation) > component ND4L/NQO11 (3):
Aqoxy12s023, Aqoxy1G02968, Aqoxy23s009

Cellular respiration > oxidative phosphorylation > NADH dehydrogenase complex > module P (proton translocation) > component ND6/NQO10 (1):
Aqoxy38s018
